MapMan bin: Chromatin organisation > nucleosome remodeling > other chromatin remodeling activities > SMARCAL1-like group
Species: Dioscorea dumetorum
Database: MapMan bin assignment (PLAZA 5.0)
Identifier: 12.4.8.4
Parent bin: Chromatin organisation > nucleosome remodeling > other chromatin remodeling activities
Child terms with annotated genes: Chromatin organisation > nucleosome remodeling > other chromatin remodeling activities > SMARCAL1-like group > chromatin remodeling factor (SMARCAL1) (1)

Chromatin organisation > nucleosome remodeling > other chromatin remodeling activities > SMARCAL1-like group > chromatin remodeling factor (SMARCAL1) (1):
DDU274G0426
